biodegradation of xenobiotics
Chlamydomonas reinhardtii, MapMan bin assignment (MapMan 3, JGI v5.5)

Identifier: 24
Child terms with annotated genes: biodegradation of xenobiotics > lactoylglutathione lyase;amino acid metabolism (2); biodegradation of xenobiotics > hydroxyacylglutathione hydrolase (6); biodegradation of xenobiotics > lactoylglutathione lyase (2); biodegradation of xenobiotics > 3-hydroxybutyryl-CoA dehydrogenase;lipid metabolism (1)

Genes assigned to this bin (20):
CHLRE_03g146727v5, CHLRE_03g146747v5, CHLRE_03g146767v5, CHLRE_03g152050v5, CHLRE_05g243450v5, CHLRE_05g243600v5, CHLRE_06g278252v5, CHLRE_06g306000v5, CHLRE_11g467538v5, CHLRE_11g467539v5, CHLRE_11g467540v5, CHLRE_13g577250v5, CHLRE_13g577300v5, CHLRE_16g657200v5, CHLRE_16g657250v5, CHLRE_16g677300v5, CHLRE_16g693950v5, CHLRE_17g732350v5, CHLRE_17g732533v5, CHLRE_17g732600v5

Further genes annotated to more specific terms (11):
- CHLRE_12g534350v5 (3-hydroxybutyryl-CoA dehydrogenase)
- CHLRE_12g557700v5 (uncharacterized protein)
- CHLRE_16g678200v5 (uncharacterized protein)
- CHLRE_06g276371v5 (uncharacterized protein)
- CHLRE_06g276350v5 (uncharacterized protein)
- CHLRE_04g216100v5 (lactoylglutathione lyase)
- CHLRE_06g276250v5 (uncharacterized protein)
- CHLRE_12g557850v5 (uncharacterized protein)
- CHLRE_10g466500v5 (uncharacterized protein)
- CHLRE_17g704350v5 (uncharacterized protein)
- CHLRE_06g276450v5 (uncharacterized protein)
